A KEGG organism pathway
Organism: Cutibacterium acnes TypeIA2 P.acn31 (Prokaryotes > Bacteria > Actinomycetota > Cutibacterium)
Derived from the reference map by orthology, which does not show that the pathway is active here.

Genes:
- TIA2EST36_03615: hypothetical protein [K02342; EC 2.7.7.7]
- TIA2EST36_08465: exonuclease [K02342; EC 2.7.7.7]
- dnaE (TIA2EST36_05680): DNA polymerase III subunit alpha [K02337; EC 2.7.7.7]
- TIA2EST36_01045: DNA polymerase III subunits gamma and tau [K02343; EC 2.7.7.7]
- TIA2EST36_01255: DNA polymerase III, delta' subunit [K02341; EC 2.7.7.7]
- TIA2EST36_04435: DNA polymerase III, delta subunit [K02340; EC 2.7.7.7]
- TIA2EST36_00010: DNA polymerase III subunit beta [K02338; EC 2.7.7.7]
- TIA2EST36_10975: replicative DNA helicase [K02314; EC 5.6.2.3]
- TIA2EST36_04730: DNA primase [K02316; EC 2.7.7.101]
- TIA2EST36_08025: single-strand binding family protein [K03111]
- TIA2EST36_10900: single-strand binding family protein [K03111]
- TIA2EST36_08475: ribonuclease HI [K03469; EC 3.1.26.4]
- TIA2EST36_07120: ribonuclease HII [K03470; EC 3.1.26.4]
- TIA2EST36_03880: DNA polymerase I [K02335; EC 2.7.7.7]
- TIA2EST36_07955: DNA ligase (NAD(+)) [K01972; EC 6.5.1.2]

Name of this pathway: DNA replication - Cutibacterium acnes TypeIA2 P.acn31
KEGG pathway pax03030
Class: Genetic Information Processing > Replication and repair

A complex network of interacting proteins and enzymes is required for DNA replication. Generally, DNA replication follows a multistep enzymatic pathway. At the DNA replication fork, a DNA helicase (DnaB or MCM complex) precedes the DNA synthetic machinery and unwinds the duplex parental DNA in cooperation with the SSB or RPA. On the leading strand, replication occurs continuously in a 5 to 3 direction, whereas on the lagging strand, DNA replication occurs discontinuously by synthesis and joining of short Okazaki fragments. In prokaryotes, the leading strand replication apparatus consists of a DNA polymerase (pol III core), a sliding clamp (beta), and a clamp loader (gamma delta complex). The DNA primase (DnaG) is needed to form RNA primers. Normally, during replication of the lagging-strand DNA template, an RNA primer is removed either by an RNase H or by the 5 to 3 exonuclease activity of DNA pol I, and the DNA ligase joins the Okazaki fragments. In eukaryotes, three DNA polymerases (alpha, delta, and epsilon) have been identified. DNA primase forms a permanent complex with DNA polymerase alpha. PCNA and RFC function as a clamp and a clamp loader. FEN 1 and RNase H1 remove the RNA from the Okazaki fragments and DNA ligase I joins the DNA.
